Organism: Alkalibacterium olivapovliticus. Proteins placed by automatic annotation (unreviewed entries).

Sub-pathway: D-xylulose 5-phosphate from L-arabinose (bacterial route)
Step 1 of 3: L-arabinose isomerase (EC 5.3.1.4). Genes: araA (CLV38_11444, A0A2T0W6B2)
  beta-L-arabinopyranose = L-ribulose [RHEA:14821]

Pathway: L-arabinose degradation via L-ribulose (carbohydrate degradation) in Alkalibacterium olivapovliticus.
